Exchange and demand reactions in Pseudoalteromonas atlantica T6c
Subsystem of EMBL GEMs Pseudoalteromonas atlantica T6c, a genome-scale metabolic model of Pseudoalteromonas atlantica T6c. It holds 165 reactions.

Boundary reactions, extracellular space, both ways: D-Glucose; H2O; H+; 2-Phosphoglycolate; 3,4-Dihydroxybenzoate; L-Leucine; 4-Hydroxybenzaldehyde; 4-Hydroxybenzoate; L-Alanine; Chloride; Dextrin; Starch; L-Arabinose; 4-Aminobutanoate; Acetoacetate; Acetaldehyde; Acetate; Choline; Phosphate; Adenosine; Ammonium; Adenine; L-Malate; D-Alanine; L-Glutamine; Glycine; L-Threonine; Maltose; Amylose (n=300 repeat units, alpha-1,4-glc); D Arabinose; Fe3+; L-Lysine; Arsenite; Arsenate; Potassium; L-Proline; Methanol; Butanol; Butyrate (n-C4:0); Benzyl alcohol; Benzoate; Calcium; Choline sulfate; Citrate; Magnesium; Mn2+; Co2+; Zinc; Succinate; Formate; Cold adapted KDO(2)-lipid (A); Oxalate; CO2; Cu2+; Cyanate; O2; L-Glutamate; Cytidine; Diacetyl; Deoxyadenosine; Decanoate (n-C10:0); Deoxycytidine; Dodecanoate (n-C12:0); D-Lactate; Deoxyribose; D-Serine; Deoxyuridine; 1-deoxy-D-xylulose; D-Galacturonate; Hexadecanoate (n-C16:0); Hexadecenoate (n-C16:1); Octadecanoate (n-C18:0); Octadecenoate (n-C18:1); Tetradecanoate (n-C14:0); Ethanolamine; Ethanol; H2; Fe2+; Enterochelin; Fe-enterobactin; Ferrioxamine-B-fe; Ferrioxamine-B; D-Fructose; L-Fucose; Sn-Glycero-3-phosphocholine; Sn-Glycero-3-phosphoethanolamine; Sn-Glycero-3-phospho-1-inositol; Glycerophosphoserine; D-Galactose; L-Galactonate; D-Galactonate; Reduced glutathione; D-Gluconate; D-Glucuronate; Beta-1,3/1,4-glucan (Barley, n=6, Glc beta1->3,4 Glc); Beta-1,3/1,4-glucan (Barley, n=4, Glc beta1->3,4 Glc); Glycerol 3-phosphate; Glycine betaine; Glycolate; Glycogen (n=1500 repeat units) (glc alpha 1,4/6 glc); Glycerol; Oxidized glutathione; Hydrogen peroxide; Guanine; Hydrogen sulfide; 4-Hydroxyphenylacetate; Hypoxanthine; Taurine; Isobutyrate; L-Isoleucine; Myo-Inositol; KDO(2)-lipid IV(A); Lactose; KDO(2)-lipid (A); L-Lactate; Laminaribiose; Laminarin (n=30 repeat units, beta -1,3 glc); Maltoheptaose; Mannotetraose; Molybdate; Undecaprenyl diphosphate; NMN; Nitrite; N Ribosylnicotinamide C11H15N2O5; Nitrate; Nitric oxide; Uridine; Undecaprenyl diphosphate galactose-rhamnose-mannose-abequose-acetyl; Octanoate (n-C8:0); (R)-Pantothenate; Propionate (n-C3:0); 1-Propanol; Phenylpropanoate; L-Prolinylglycine; Pyruvate; Sulfate; L-Valine; Raffinose; Spermidine; D-Ribose; Salmochelin-S4-Fe-III; Salmochelin-S4; D-Sorbitol; Sulfur; Thymidine; Toluene; Trehalose; Thiosulfate; Tetradecenoate (n-C14:1); Undecaprenyl phosphate.

Boundary reactions, extracellular space, both ways: Vanillate; Xanthine; Xylan (12 backbone units, 3 glcur side chain); Xylan (4 backbone units, 1 glcur side chain); Xylan (8 backbone units, 2 glcur side chain); Xylotriose; D-Xylose; Xylobiose.

Boundary reactions, cytosol, leaves the system: 2-Octaprenyl-6-hydroxyphenol; 4-Hydroxy-benzyl alcohol; 5'-deoxyribose; Bis-molybdopterin guanine dinucleotide; Heme O; Lipoate (protein bound); Siroheme.